Protein lipoylation via endogenous pathway in Bacteroides coprosuis DSM 18011

Class: Protein modification. Proteins placed by automatic annotation (unreviewed entries).

Sub-pathway: protein N(6)-(lipoyl)lysine from octanoyl-[acyl-carrier-protein]
Step 1 of 2: lipoyl(octanoyl) transferase (EC 2.3.1.181). Genes: lipB (Bcop_1304, F3ZNG3)
  octanoyl-[ACP] + L-lysyl-[protein] = N(6)-octanoyl-L-lysyl-[protein] + holo-[ACP] + H(+) [RHEA:17665]
Step 2 of 2: lipoyl synthase (EC 2.8.1.8). Genes: lipA (Bcop_0741, F3ZSZ5)
  [[Fe-S] cluster scaffold protein carrying a second [4Fe-4S](2+) cluster] + N(6)-octanoyl-L-lysyl-[protein] + 2 oxidized [2Fe-2S]-[ferredoxin] + 2 S-adenosyl-L-methionine + 4 H(+) = [[Fe-S] cluster scaffold protein] + N(6)-[(R)-dihydrolipoyl]-L-lysyl-[protein] + 4 Fe(3+) + 2 hydrogen sulfide + 2 5'-deoxyadenosine + 2 L-methionine + 2 reduced [2Fe-2S]-[ferredoxin] [RHEA:16585]
